# RNA degradation - Lentilactobacillus parabuchneri
KEGG pathway lpar03018
Organism: Lentilactobacillus parabuchneri (Prokaryotes > Bacteria > Bacilli > Lentilactobacillus)
Projected from a reference pathway through KEGG orthologs, so not all of it need apply to this organism.
Class: Genetic Information Processing > Folding, sorting and degradation

The correct processing, quality control and turnover of cellular RNA molecules are critical to many aspects in the expression of genetic information. In eukaryotes, two major pathways of mRNA decay exist and both pathways are initiated by poly(A) shortening of the mRNA. In the 5' to 3' pathway, this is followed by decapping which then permits the 5' to 3' exonucleolytic degradation of transcripts. In the 3' to 5' pathway, the exosome, a large multisubunit complex, plays a key role. The exosome exists in archaeal cells, too. In bacteria, endoribonuclease E, a key enzyme involved in RNA decay and processing, organizes a protein complex called degradosome. RNase E or R interacts with the phosphate-dependent exoribonuclease polynucleotide phosphorylase, DEAD-box helicases, and additional factors in the RNA-degrading complex.

Genes
* FAM21731_02060: Enolase [K01689; EC 4.2.1.11]
* FAM21731_02065: Ribonuclease R [K12573; EC 3.1.13.1]
* FAM21731_01860: DEAD-box ATP-dependent RNA helicase CshA [K05592; EC 5.6.2.7]
* FAM21731_01520: ATP-dependent DNA helicase RecQ [K03654; EC 5.6.2.4]
* FAM21731_02424: ATP-dependent DNA helicase RecQ [K03654; EC 5.6.2.4]
* FAM21731_02552: Ribonuclease Y [K18682; EC 3.1.-.-]
* FAM21731_00487: Ribonuclease Y [K18682; EC 3.1.-.-]
* FAM21731_00162: Ribonuclease J 2 [K12574; EC 3.1.-.-]
* FAM21731_00184: Ribonuclease J 1 [K12574; EC 3.1.-.-]
* FAM21731_02474: Chaperone protein DnaK [K04043]
* FAM21731_02017: 60 kDa chaperonin [K04077; EC 5.6.1.7]
* FAM21731_00646: Polyphosphate kinase [K00937; EC 2.7.4.1]
